Lipid metabolism > glycerolipid biosynthesis > diacylglycerol
Brassica rapa, MapMan bin assignment (PLAZA 5.0)

Identifier: 5.2.2
Parent bin: Lipid metabolism > glycerolipid biosynthesis
Child terms with annotated genes: Lipid metabolism > glycerolipid biosynthesis > diacylglycerol > phosphatidate phosphatase (LPP-alpha) (8); Lipid metabolism > glycerolipid biosynthesis > diacylglycerol > phosphatidate phosphatase (LPP-beta) (1); Lipid metabolism > glycerolipid biosynthesis > diacylglycerol > phosphatidate phosphatase (LPP-gamma) (2); Lipid metabolism > glycerolipid biosynthesis > diacylglycerol > phosphatidate phosphatase (LPP-epsilon) (2)

Lipid metabolism > glycerolipid biosynthesis > diacylglycerol > phosphatidate phosphatase (LPP-alpha) (8):
- BraA06t27333Z
- BraA01t03689Z
- BraA09t37928Z
- BraA06t27276Z
- BraA09t41532Z
- BraA05t23137Z
- BraA05t21986Z
- BraA03t12474Z

Lipid metabolism > glycerolipid biosynthesis > diacylglycerol > phosphatidate phosphatase (LPP-beta) (1):
BraA01t01329Z

Lipid metabolism > glycerolipid biosynthesis > diacylglycerol > phosphatidate phosphatase (LPP-gamma) (2):
- BraA02t04743Z
- BraA10t45313Z

Lipid metabolism > glycerolipid biosynthesis > diacylglycerol > phosphatidate phosphatase (LPP-epsilon) (2):
BraA07t29471Z, BraA03t13911Z
